Organism: Actinoplanes octamycinicus. Proteins placed by automatic annotation (unreviewed entries).

Sub-pathway: 2-amino-4-hydroxy-6-hydroxymethyl-7,8-dihydropteridine diphosphate from 7,8-dihydroneopterin triphosphate
Step 3 of 4: dihydroneopterin aldolase (EC 4.1.2.25). Genes: BJY16_001271 (A0A7W7GT92)
  7,8-dihydroneopterin = 6-hydroxymethyl-7,8-dihydropterin + glycolaldehyde [RHEA:10540]
Step 4 of 4: 2-amino-4-hydroxy-6-hydroxymethyldihydropteridine diphosphokinase (EC 2.7.6.3). Genes: BJY16_001270 (A0A7W7GT42)
  6-hydroxymethyl-7,8-dihydropterin + ATP = (7,8-dihydropterin-6-yl)methyl diphosphate + AMP + H(+) [RHEA:11412]

Sub-pathway: 7,8-dihydrofolate from 2-amino-4-hydroxy-6-hydroxymethyl-7,8-dihydropteridine diphosphate and 4-aminobenzoate
Step 1 of 2: dihydropteroate synthase (EC 2.5.1.15). Genes: BJY16_001272 (A0A7W7GT71)
  (7,8-dihydropterin-6-yl)methyl diphosphate + 4-aminobenzoate = 7,8-dihydropteroate + diphosphate [RHEA:19949]

Sub-pathway: 5,6,7,8-tetrahydrofolate from 7,8-dihydrofolate
Step 1 of 1: dihydrofolate reductase (EC 1.5.1.3). Genes: BJY16_000251 (A0A7W7GR75)
  (6S)-5,6,7,8-tetrahydrofolate + NADP(+) = 7,8-dihydrofolate + NADPH + H(+) [RHEA:15009]

Not placed at a step:
Other members. Genes: BJY16_004281 (A0A7W7M8D2)

Pathway: tetrahydrofolate biosynthesis (cofactor biosynthesis) in Actinoplanes octamycinicus.
